# Glycoside Hydrolase family GH5_47

CAZy family.
Mechanism: Retaining e
Clan: GH-A
3D Structure Status: ( β / α ) 8 barrel
Catalytic Nucleophile/Base: Glu (experimental)
Catalytic Proton Donor: Glu (experimental)
Note: Once known as cellulase family A; many members have been assigned to subfamilies as described by Aspeborg et al. (2012) BMC Evol Biol. 12(1):186 (PMID: 22992189).

Activities (name, then the residues and bonds around the reacting bond, then the reactant):
EC 3.2.1.39: glucan endo-b-1,3-glucosidase bDGlcp 1,3 bDGlcp 1,3 bDGlcp 1,3 bDGlcp H2O
EC 3.2.1.75: pustulan endo-b-1,6-glucosidase bDGlcp 1,6 bDGlcp 1,6 bDGlcp 1,6 bDGlcp H2O
Characterized enzymes:
β-1,3-1,6-endoglucanase (Sde_3023) (Gly5M), EC 3.2.1.39, 3.2.1.75 - Saccharophagus degradans 2-40; GenBank ABD82280.1; UniProt Q21G99